A KEGG organism pathway
Organism: Oxalobacter formigenes (Prokaryotes > Bacteria > Betaproteobacteria > Oxalobacter)
The steps and any description are KEGG's general ones. This genome's genes are matched to them by orthology.

Reactions
* L-Methionine => S-Adenosyl-L-methionine. Orthophosphate + Diphosphate + S-Adenosyl-L-methionine <=> ATP + L-Methionine + H2O (R00177, EC 2.5.1.6). Catalysed by S-adenosylmethionine synthetase: metK (BRW83_2217).
* 3-Dehydroshikimate => 3,5-Dehydroshikimate. 3-Dehydroshikimate + NADP+ <=> 3,5-Dehydroshikimate + NADPH + H+ (R12885, EC 1.1.1.25). Catalysed by shikimate dehydrogenase: aroE (BRW83_0526).

The pathway described above: Biosynthesis of various plant secondary metabolites - Oxalobacter formigenes
KEGG pathway ofo00999
Class: Metabolism > Biosynthesis of other secondary metabolites
